Organism: Chara braunii
Source: MapMan bin assignment (PLAZA 5.0)

Genes assigned to this bin (2):
- CBR_g61481
- CBR_g61471

MapMan bin: Clade-specific metabolism > Brassicaceae > glucosinolate biosynthesis > gamma-glutamyl peptidase
Identifier: 30.1.1.7
Parent bin: Clade-specific metabolism > Brassicaceae > glucosinolate biosynthesis
